One subsystem of EMBL GEMs Mycobacterium kyorinense KUM060204T, a genome-scale metabolic model of Mycobacterium kyorinense KUM060204T: 7 reactions and 1 gene.
The model file names no subsystems; reactions are grouped by the subsystem or pathway that their identifiers have in BiGG, VMH, KEGG or MetaCyc, so a group may be only a fragment of its pathway.

1. FMN dependent monooxygenase  ethanesulfonate
   O2 + Ethanesulfonate + Flavin mononucleotide reduced → Acetaldehyde + FMN + H+ + H2O + Sulfite  (cytosol)
   Genes: WP_045375639.1

2. FmnRD dependent monooxygenase  methanesulfonate
   Methanesulfonate + O2 + Flavin mononucleotide reduced → Formaldehyde + FMN + H+ + H2O + Sulfite  (cytosol)
   Genes: WP_045375639.1

3. FMN dependent monooxygenase  butanesulfonate
   O2 + Butanesulfonate + Flavin mononucleotide reduced → Butanal + FMN + H+ + H2O + Sulfite  (cytosol)
   Genes: WP_045375639.1

4. FMN dependent monooxygenase  hexanesulfonate
   O2 + Flavin mononucleotide reduced + Hexanesulfonate → FMN + H+ + H2O + Sulfite + Hexanal  (cytosol)
   Genes: WP_045375639.1

5. FMN dependent monooxygenase  taurine
   O2 + Taurine + Flavin mononucleotide reduced → FMN + H+ + H2O + Sulfite + Aminoacetaldehyde  (cytosol)
   Genes: WP_045375639.1

6. FMN dependent monooxygenase  sulfoacetate
   O2 + Flavin mononucleotide reduced + Sulfoacetate → FMN + Glyoxylate + H+ + H2O + Sulfite  (cytosol)
   Genes: WP_045375639.1

7. FMN dependent monooxygenase  isethionate
   O2 + Flavin mononucleotide reduced + Isethionate → FMN + Glycolaldehyde + H+ + H2O + Sulfite  (cytosol)
   Genes: WP_045375639.1

Subsystem: Phosphate and sulfur